A KEGG organism pathway
Organism: Stenotrophomonas oahuensis (Prokaryotes > Bacteria > other Gammaproteobacteria > Stenotrophomonas)
The steps and any description are KEGG's general ones. This genome's genes are matched to them by orthology.

Reaction sequence 1
1. Pyruvate + Thiamin diphosphate => 2-(alpha-Hydroxyethyl)thiamine diphosphate. Pyruvate + Thiamin diphosphate <=> 2-(alpha-Hydroxyethyl)thiamine diphosphate + CO2 (R00014, EC 1.2.4.1). Catalysed by pyruvate dehydrogenase E1 component: aceE (PDM29_09495).
2. 2-(alpha-Hydroxyethyl)thiamine diphosphate + Enzyme N6-(lipoyl)lysine <=> [Dihydrolipoyllysine-residue acetyltransferase] S-acetyldihydrolipoyllysine + Thiamin diphosphate (R03270, EC 1.2.4.1). Catalysed by pyruvate dehydrogenase E1 component: aceE.
3. [Dihydrolipoyllysine-residue acetyltransferase] S-acetyldihydrolipoyllysine <=> Acetyl-CoA + Enzyme N6-(dihydrolipoyl)lysine. Acetyl-CoA + Enzyme N6-(dihydrolipoyl)lysine <=> CoA + [Dihydrolipoyllysine-residue acetyltransferase] S-acetyldihydrolipoyllysine (R02569, EC 2.3.1.12). Catalysed by pyruvate dehydrogenase E2 component (dihydrolipoyllysine-residue acetyltransferase): aceF (PDM29_04440).
  Alternative to steps 1-3: Pyruvate => Acetyl-CoA. Pyruvate + CoA + NAD+ <=> Acetyl-CoA + CO2 + NADH + H+ (R00209, EC 1.2.1.104). Catalysed by pyruvate dehydrogenase E1 component: aceE; dihydrolipoyl dehydrogenase: lpdA (PDM29_04430), lpdA (PDM29_20280); pyruvate dehydrogenase E2 component (dihydrolipoyllysine-residue acetyltransferase): aceF.
4. Enzyme N6-(dihydrolipoyl)lysine <=> Enzyme N6-(lipoyl)lysine. Enzyme N6-(dihydrolipoyl)lysine + NAD+ <=> Enzyme N6-(lipoyl)lysine + NADH + H+ (R07618, EC 1.8.1.4). Catalysed by dihydrolipoyl dehydrogenase: lpdA.

Reaction sequence 2
1. Phosphoenolpyruvate + CO2 => Oxaloacetate. Orthophosphate + Oxaloacetate <=> H2O + Phosphoenolpyruvate + CO2 (R00345, EC 4.1.1.31). Catalysed by phosphoenolpyruvate carboxylase: ppc (PDM29_10890).
2. Oxaloacetate <=> (S)-Malate. (S)-Malate + NAD+ <=> Oxaloacetate + NADH + H+ (R00342, EC 1.1.1.37). Catalysed by malate dehydrogenase: PDM29_11660.

Further reactions
  (S)-Malate <=> Pyruvate + CO2. (S)-Malate + NADP+ <=> Pyruvate + CO2 + NADPH + H+ (R00216, EC 1.1.1.40). Catalysed by malate dehydrogenase (oxaloacetate-decarboxylating)(NADP+): PDM29_03565.
  Pyruvate <=> Phosphoenolpyruvate. ATP + Pyruvate + H2O <=> AMP + Phosphoenolpyruvate + Orthophosphate (R00199, EC 2.7.9.2). Catalysed by pyruvate, water dikinase: ppsA (PDM29_19495).
  Phosphoenolpyruvate => Pyruvate. ATP + Pyruvate <=> ADP + Phosphoenolpyruvate (R00200, EC 2.7.1.40). Catalysed by pyruvate kinase: pyk (PDM29_02985).
  Acetate <=> Acetyl adenylate. ATP + Acetate <=> Diphosphate + Acetyl adenylate (R00316, EC 6.2.1.1). Catalysed by acetyl-CoA synthetase: acs (PDM29_06700).
  Acetyl adenylate <=> Acetyl-CoA. Acetyl adenylate + CoA <=> AMP + Acetyl-CoA (R00236, EC 6.2.1.1). Catalysed by acetyl-CoA synthetase: acs.
  Acetyl-CoA => Acetoacetyl-CoA. 2 Acetyl-CoA <=> CoA + Acetoacetyl-CoA (R00238, EC 2.3.1.9). Catalysed by acetyl-CoA C-acetyltransferase: PDM29_01645, PDM29_07960.
  Acetyl-CoA => (S)-Malate. (S)-Malate + CoA <=> Acetyl-CoA + H2O + Glyoxylate (R00472, EC 2.3.3.9). Catalysed by malate synthase: aceB (PDM29_08485).
  Pyruvate => Acetate. Pyruvate + Ubiquinone + H2O <=> Acetate + Ubiquinol + CO2 (R03145, EC 1.2.5.1). Catalysed by pyruvate dehydrogenase (quinone): PDM29_02625.
  Acetate <=> Acetyl-CoA. Succinyl-CoA + Acetate <=> Acetyl-CoA + Succinate (R10343, EC 2.8.3.18). Catalysed by succinyl-CoA:acetate CoA-transferase: PDM29_09440.
  Acetyl-CoA => Malonyl-CoA. ATP + Acetyl-CoA + HCO3- <=> ADP + Orthophosphate + Malonyl-CoA (R00742, EC 6.4.1.2). Catalysed by acetyl-CoA carboxylase, biotin carboxylase subunit: accC (PDM29_05010); acetyl-CoA carboxylase carboxyl transferase subunit alpha: PDM29_13820; acetyl-CoA carboxylase carboxyl transferase subunit beta: accD (PDM29_00950); acetyl-CoA carboxylase biotin carboxyl carrier protein: accB (PDM29_05005).
  Acetyl-CoA => alpha-Isopropylmalate. alpha-Isopropylmalate + CoA <=> Acetyl-CoA + 3-Methyl-2-oxobutanoic acid + H2O (R01213, EC 2.3.3.13). Catalysed by 2-isopropylmalate synthase: PDM29_03485.
  (R)-Lactate <=> Pyruvate. (R)-Lactate + NAD+ <=> Pyruvate + NADH + H+ (R00704, EC 1.1.1.28). Catalysed by D-lactate dehydrogenase: PDM29_13345.
  Phosphoenolpyruvate => Pyruvate. Nucleoside triphosphate + Pyruvate <=> NDP + Phosphoenolpyruvate (R02320, EC 2.7.1.40). Catalysed by pyruvate kinase: pyk.
  (S)-Malate <=> Fumarate. (S)-Malate <=> Fumarate + H2O (R01082, EC 4.2.1.2). Catalysed by fumarate hydratase, class I: PDM29_20360; fumarate hydratase, class II: PDM29_20250.
  (S)-Malate <=> Oxaloacetate. (S)-Malate + FAD <=> Oxaloacetate + FADH2 (R01257, EC 1.1.5.4). Catalysed by malate dehydrogenase (quinone): mqo (PDM29_03790), mqo (PDM29_13015).
  (S)-Lactate => Pyruvate. (S)-Lactate + 2 Ferricytochrome c <=> Pyruvate + 2 Ferrocytochrome c + 2 H+ (R00196, EC 1.1.2.3). Catalysed by L-lactate dehydrogenase (cytochrome): lldD (PDM29_18865).
  Ethanol <=> Acetaldehyde. Ethanol + NADP+ <=> Acetaldehyde + NADPH + H+ (R00746, EC 1.1.1.2). Catalysed by alcohol dehydrogenase (NADP+): PDM29_03850.
  Ethanol <=> Acetaldehyde. Ethanol + NAD+ <=> Acetaldehyde + NADH + H+ (R00754, EC 1.1.1.1). Catalysed by S-(hydroxymethyl)glutathione dehydrogenase / alcohol dehydrogenase: PDM29_03765; alcohol dehydrogenase, propanol-preferring: adhP (PDM29_07325), PDM29_18245.
  (R)-S-Lactoylglutathione => (R)-Lactate. (R)-S-Lactoylglutathione + H2O <=> Glutathione + (R)-Lactate (R01736, EC 3.1.2.6). Catalysed by hydroxyacylglutathione hydrolase: gloB (PDM29_11945).
  (R)-S-Lactoylglutathione <=> Methylglyoxal. (R)-S-Lactoylglutathione <=> Glutathione + Methylglyoxal (R02530, EC 4.4.1.5). Catalysed by lactoylglutathione lyase: gloA (PDM29_04290).
  Ethanol => Acetaldehyde. Ethanol + Ubiquinone <=> Acetaldehyde + Ubiquinol (R09479, EC 1.1.5.5). Catalysed by alcohol dehydrogenase (quinone), cytochrome c subunit: PDM29_18045.

Other genes on the map
  PDM29_01015: D-glycerate dehydrogenase [K00090; EC 1.1.1.79, 1.1.1.81, 1.1.1.215]

This pathway is Pyruvate metabolism - Stenotrophomonas oahuensis.
KEGG pathway sou00620
Class: Metabolism > Carbohydrate metabolism

Modules complete in this genome
  CAM (Crassulacean acid metabolism), dark (M00168)
  Pyruvate oxidation, pyruvate => acetyl-CoA (M00307)
